Organism: Dissulfurispira thermophila. Proteins placed by automatic annotation (unreviewed entries).

Sub-pathway: dUMP from dCTP (dUTP route)
Step 1 of 2: dCTP deaminase (EC 3.5.4.13). Genes: dcd (JZK55_15980, A0A7G1H419)
  dCTP + H2O + H(+) = dUTP + NH4(+) [RHEA:22680]

Pathway: dUMP biosynthesis (pyrimidine metabolism) in Dissulfurispira thermophila.
